Cc02_g37000 targets (part 4 of 5)
Coffea canephora, PlantRegMap

Method: promoter scan with the factor's binding motif, no further support

Genes with the motif in their promoter, continued:
Cc06_g08820, Cc06_g08830, Cc06_g08860, Cc06_g08870, Cc06_g08880, Cc06_g08930, Cc06_g08950, Cc06_g08970, Cc06_g08990, Cc06_g09010, Cc06_g09030, Cc06_g09040, Cc06_g09060, Cc06_g09090, Cc06_g09120, Cc06_g09140, Cc06_g09160, Cc06_g09170, Cc06_g09180, Cc06_g09210, Cc06_g09240, Cc06_g09260, Cc06_g09270, Cc06_g09280, Cc06_g09300,
Cc06_g09320, Cc06_g09360, Cc06_g09400, Cc06_g09410, Cc06_g09430, Cc06_g09440, Cc06_g09450, Cc06_g09460, Cc06_g09480, Cc06_g09530, Cc06_g09540, Cc06_g09580, Cc06_g09590, Cc06_g09610, Cc06_g09620, Cc06_g09640, Cc06_g09690, Cc06_g09730, Cc06_g09740, Cc06_g09760, Cc06_g09770, Cc06_g09780, Cc06_g09790, Cc06_g09800, Cc06_g09820,
Cc06_g09830, Cc06_g09850, Cc06_g09860, Cc06_g09920, Cc06_g09930, Cc06_g09940, Cc06_g09960, Cc06_g09970, Cc06_g09980, Cc06_g10020, Cc06_g10030, Cc06_g10040, Cc06_g10050, Cc06_g10060, Cc06_g10070, Cc06_g10080, Cc06_g10090, Cc06_g10100, Cc06_g10110, Cc06_g10130, Cc06_g10140, Cc06_g10200, Cc06_g10210, Cc06_g10220, Cc06_g10230,
Cc06_g10260, Cc06_g10270, Cc06_g10300, Cc06_g10320, Cc06_g10330, Cc06_g10360, Cc06_g10380, Cc06_g10420, Cc06_g10440, Cc06_g10470, Cc06_g10530, Cc06_g10550, Cc06_g10560, Cc06_g10570, Cc06_g10590, Cc06_g10600, Cc06_g10620, Cc06_g10660, Cc06_g10670, Cc06_g10680, Cc06_g10710, Cc06_g10730, Cc06_g10750, Cc06_g10760, Cc06_g10770,
Cc06_g10780, Cc06_g10790, Cc06_g10800, Cc06_g10810, Cc06_g10830, Cc06_g10870, Cc06_g10900, Cc06_g10930, Cc06_g10940, Cc06_g10950, Cc06_g10960, Cc06_g10970, Cc06_g11020, Cc06_g11040, Cc06_g11100, Cc06_g11120, Cc06_g11130, Cc06_g11170, Cc06_g11240, Cc06_g11280, Cc06_g11300, Cc06_g11410, Cc06_g11420, Cc06_g11430, Cc06_g11450,
Cc06_g11470, Cc06_g11490, Cc06_g11510, Cc06_g11530, Cc06_g11540, Cc06_g11580, Cc06_g11590, Cc06_g11610, Cc06_g11670, Cc06_g11710, Cc06_g11720, Cc06_g11750, Cc06_g11770, Cc06_g11810, Cc06_g11820, Cc06_g11830, Cc06_g11840, Cc06_g11850, Cc06_g11860, Cc06_g11870, Cc06_g11880, Cc06_g11890, Cc06_g11900, Cc06_g11980, Cc06_g12040,
Cc06_g12070, Cc06_g12100, Cc06_g12110, Cc06_g12150, Cc06_g12160, Cc06_g12190, Cc06_g12200, Cc06_g12210, Cc06_g12230, Cc06_g12250, Cc06_g12260, Cc06_g12300, Cc06_g12310, Cc06_g12320, Cc06_g12360, Cc06_g12400, Cc06_g12440, Cc06_g12460, Cc06_g12490, Cc06_g12520, Cc06_g12530, Cc06_g12580, Cc06_g12600, Cc06_g12630, Cc06_g12650,
Cc06_g12660, Cc06_g12670, Cc06_g12680, Cc06_g12700, Cc06_g12710, Cc06_g12720, Cc06_g12730, Cc06_g12750, Cc06_g12760, Cc06_g12770, Cc06_g12780, Cc06_g12800, Cc06_g12820, Cc06_g12830, Cc06_g12860, Cc06_g12870, Cc06_g12880, Cc06_g12890, Cc06_g12900, Cc06_g12920, Cc06_g12930, Cc06_g12940, Cc06_g12950, Cc06_g13000, Cc06_g13010,
Cc06_g13030, Cc06_g13060, Cc06_g13080, Cc06_g13090, Cc06_g13110, Cc06_g13160, Cc06_g13170, Cc06_g13190, Cc06_g13200, Cc06_g13210, Cc06_g13240, Cc06_g13250, Cc06_g13260, Cc06_g13270, Cc06_g13280, Cc06_g13290, Cc06_g13300, Cc06_g13320, Cc06_g13380, Cc06_g13390, Cc06_g13430, Cc06_g13460, Cc06_g13480, Cc06_g13490, Cc06_g13510,
Cc06_g13520, Cc06_g13550, Cc06_g13570, Cc06_g13580, Cc06_g13590, Cc06_g13620, Cc06_g13630, Cc06_g13650, Cc06_g13660, Cc06_g13670, Cc06_g13680, Cc06_g13710, Cc06_g13720, Cc06_g13780, Cc06_g13790, Cc06_g13810, Cc06_g13830, Cc06_g13860, Cc06_g13870, Cc06_g13900, Cc06_g13930, Cc06_g13950, Cc06_g13970, Cc06_g13980, Cc06_g13990,
Cc06_g14030, Cc06_g14060, Cc06_g14080, Cc06_g14120, Cc06_g14130, Cc06_g14140, Cc06_g14170, Cc06_g14180, Cc06_g14210, Cc06_g14220, Cc06_g14270, Cc06_g14290, Cc06_g14300, Cc06_g14320, Cc06_g14360, Cc06_g14380, Cc06_g14390, Cc06_g14470, Cc06_g14490, Cc06_g14500, Cc06_g14510, Cc06_g14550, Cc06_g14590, Cc06_g14600, Cc06_g14620,
Cc06_g14640, Cc06_g14690, Cc06_g14700, Cc06_g14720, Cc06_g14730, Cc06_g14740, Cc06_g14750, Cc06_g14760, Cc06_g14770, Cc06_g14780, Cc06_g14800, Cc06_g14820, Cc06_g14830, Cc06_g14840, Cc06_g14850, Cc06_g14870, Cc06_g14930, Cc06_g14970, Cc06_g14990, Cc06_g15050, Cc06_g15090, Cc06_g15120, Cc06_g15130, Cc06_g15140, Cc06_g15150,
Cc06_g15180, Cc06_g15190, Cc06_g15260, Cc06_g15270, Cc06_g15350, Cc06_g15370, Cc06_g15480, Cc06_g15490, Cc06_g15500, Cc06_g15530, Cc06_g15540, Cc06_g15570, Cc06_g15580, Cc06_g15590, Cc06_g15650, Cc06_g15660, Cc06_g15690, Cc06_g15720, Cc06_g15730, Cc06_g15750, Cc06_g15760, Cc06_g15770, Cc06_g15780, Cc06_g15790, Cc06_g15820,
Cc06_g15840, Cc06_g15850, Cc06_g15860, Cc06_g15870, Cc06_g15880, Cc06_g15900, Cc06_g15960, Cc06_g15970, Cc06_g16000, Cc06_g16040, Cc06_g16050, Cc06_g16070, Cc06_g16100, Cc06_g16110, Cc06_g16120, Cc06_g16130, Cc06_g16140, Cc06_g16170, Cc06_g16180, Cc06_g16190, Cc06_g16200, Cc06_g16230, Cc06_g16250, Cc06_g16270, Cc06_g16290,
Cc06_g16300, Cc06_g16340, Cc06_g16400, Cc06_g16420, Cc06_g16430, Cc06_g16450, Cc06_g16490, Cc06_g16500, Cc06_g16550, Cc06_g16600, Cc06_g16620, Cc06_g16630, Cc06_g16640, Cc06_g16650, Cc06_g16710, Cc06_g16730, Cc06_g16750, Cc06_g16810, Cc06_g16820, Cc06_g16840, Cc06_g16860, Cc06_g16880, Cc06_g16910, Cc06_g16940, Cc06_g16950,
Cc06_g16960, Cc06_g16990, Cc06_g17000, Cc06_g17030, Cc06_g17060, Cc06_g17080, Cc06_g17090, Cc06_g17100, Cc06_g17120, Cc06_g17160, Cc06_g17170, Cc06_g17200, Cc06_g17210, Cc06_g17220, Cc06_g17230, Cc06_g17260, Cc06_g17280, Cc06_g17290, Cc06_g17300, Cc06_g17370, Cc06_g17380, Cc06_g17430, Cc06_g17440, Cc06_g17450, Cc06_g17460,
Cc06_g17480, Cc06_g17500, Cc06_g17510, Cc06_g17570, Cc06_g17580, Cc06_g17590, Cc06_g17600, Cc06_g17630, Cc06_g17640, Cc06_g17670, Cc06_g17680, Cc06_g17690, Cc06_g17700, Cc06_g17710, Cc06_g17740, Cc06_g17750, Cc06_g17850, Cc06_g17860, Cc06_g17870, Cc06_g17890, Cc06_g17930, Cc06_g17940, Cc06_g17970, Cc06_g18000, Cc06_g18010,
Cc06_g18020, Cc06_g18030, Cc06_g18090, Cc06_g18100, Cc06_g18110, Cc06_g18160, Cc06_g18170, Cc06_g18180, Cc06_g18200, Cc06_g18230, Cc06_g18260, Cc06_g18270, Cc06_g18300, Cc06_g18320, Cc06_g18330, Cc06_g18340, Cc06_g18350, Cc06_g18370, Cc06_g18380, Cc06_g18390, Cc06_g18410, Cc06_g18420, Cc06_g18430, Cc06_g18440, Cc06_g18470,
Cc06_g18520, Cc06_g18530, Cc06_g18550, Cc06_g18560, Cc06_g18580, Cc06_g18640, Cc06_g18700, Cc06_g18720, Cc06_g18730, Cc06_g18770, Cc06_g18780, Cc06_g18810, Cc06_g18820, Cc06_g18830, Cc06_g18890, Cc06_g18920, Cc06_g18940, Cc06_g18950, Cc06_g18960, Cc06_g18980, Cc06_g18990, Cc06_g19010, Cc06_g19020, Cc06_g19030, Cc06_g19050,
Cc06_g19060, Cc06_g19070, Cc06_g19080, Cc06_g19130, Cc06_g19160, Cc06_g19170, Cc06_g19190, Cc06_g19220, Cc06_g19260, Cc06_g19290, Cc06_g19310, Cc06_g19400, Cc06_g19490, Cc06_g19520, Cc06_g19540, Cc06_g19600, Cc06_g19610, Cc06_g19660, Cc06_g19690, Cc06_g19700, Cc06_g19710, Cc06_g19720, Cc06_g19740, Cc06_g19780, Cc06_g19790,
Cc06_g19800, Cc06_g19810, Cc06_g19820, Cc06_g19870, Cc06_g19920, Cc06_g19930, Cc06_g19940, Cc06_g19970, Cc06_g19980, Cc06_g19990, Cc06_g20060, Cc06_g20100, Cc06_g20150, Cc06_g20160, Cc06_g20190, Cc06_g20210, Cc06_g20220, Cc06_g20260, Cc06_g20340, Cc06_g20360, Cc06_g20370, Cc06_g20390, Cc06_g20460, Cc06_g20470, Cc06_g20500,
Cc06_g20510, Cc06_g20540, Cc06_g20570, Cc06_g20590, Cc06_g20600, Cc06_g20610, Cc06_g20640, Cc06_g20670, Cc06_g20700, Cc06_g20740, Cc06_g20760, Cc06_g20790, Cc06_g20800, Cc06_g20810, Cc06_g20860, Cc06_g20870, Cc06_g20880, Cc06_g20920, Cc06_g20930, Cc06_g20980, Cc06_g21000, Cc06_g21020, Cc06_g21040, Cc06_g21060, Cc06_g21070,
Cc06_g21090, Cc06_g21100, Cc06_g21180, Cc06_g21190, Cc06_g21220, Cc06_g21250, Cc06_g21270, Cc06_g21280, Cc06_g21290, Cc06_g21300, Cc06_g21340, Cc06_g21350, Cc06_g21380, Cc06_g21390, Cc06_g21460, Cc06_g21470, Cc06_g21590, Cc06_g21610, Cc06_g21640, Cc06_g21650, Cc06_g21700, Cc06_g21730, Cc06_g21740, Cc06_g21750, Cc06_g21920,
Cc06_g21950, Cc06_g21960, Cc06_g22040, Cc06_g22050, Cc06_g22110, Cc06_g22120, Cc06_g22130, Cc06_g22180, Cc06_g22260, Cc06_g22310, Cc06_g22330, Cc06_g22350, Cc06_g22360, Cc06_g22370, Cc06_g22420, Cc06_g22450, Cc06_g22490, Cc06_g22530, Cc06_g22580, Cc06_g22590, Cc06_g22600, Cc06_g22660, Cc06_g22670, Cc06_g22680, Cc06_g22690,
Cc06_g22700, Cc06_g22710, Cc06_g22720, Cc06_g22730, Cc06_g22740, Cc06_g22760, Cc06_g22790, Cc06_g22820, Cc06_g22830, Cc06_g22840, Cc06_g22870, Cc06_g22890, Cc06_g22900, Cc06_g22920, Cc06_g22930, Cc06_g22950, Cc06_g22970, Cc06_g22980, Cc06_g22990, Cc06_g23000, Cc06_g23010, Cc06_g23020, Cc06_g23040, Cc06_g23050, Cc06_g23070,
Cc06_g23080, Cc06_g23090, Cc06_g23110, Cc06_g23120, Cc06_g23130, Cc06_g23180, Cc06_g23200, Cc06_g23210, Cc06_g23220, Cc06_g23280, Cc06_g23360, Cc06_g23370, Cc06_g23400, Cc06_g23410, Cc06_g23440, Cc06_g23460, Cc06_g23480, Cc06_g23510, Cc06_g23520, Cc06_g23570, Cc06_g23580, Cc06_g23610, Cc06_g23620, Cc06_g23650, Cc06_g23720,
Cc06_g23730, Cc06_g23740, Cc06_g23750, Cc06_g23760, Cc06_g23780, Cc06_g23790, Cc06_g23860, Cc06_g23880, Cc07_g00010, Cc07_g00020, Cc07_g00030, Cc07_g00040, Cc07_g00060, Cc07_g00070, Cc07_g00090, Cc07_g00100, Cc07_g00120, Cc07_g00140, Cc07_g00150, Cc07_g00190, Cc07_g00210, Cc07_g00230, Cc07_g00290, Cc07_g00300, Cc07_g00310,
Cc07_g00330, Cc07_g00340, Cc07_g00350, Cc07_g00390, Cc07_g00400, Cc07_g00410, Cc07_g00440, Cc07_g00470, Cc07_g00490, Cc07_g00500, Cc07_g00510, Cc07_g00520, Cc07_g00540, Cc07_g00550, Cc07_g00570, Cc07_g00590, Cc07_g00610, Cc07_g00620, Cc07_g00640, Cc07_g00660, Cc07_g00710, Cc07_g00730, Cc07_g00750, Cc07_g00760, Cc07_g00780,
Cc07_g00790, Cc07_g00800, Cc07_g00850, Cc07_g00860, Cc07_g00870, Cc07_g00880, Cc07_g00890, Cc07_g00900, Cc07_g00950, Cc07_g00970, Cc07_g00980, Cc07_g00990, Cc07_g01000, Cc07_g01010, Cc07_g01020, Cc07_g01050, Cc07_g01060, Cc07_g01080, Cc07_g01100, Cc07_g01110, Cc07_g01120, Cc07_g01130, Cc07_g01170, Cc07_g01180, Cc07_g01200,
Cc07_g01210, Cc07_g01250, Cc07_g01270, Cc07_g01280, Cc07_g01290, Cc07_g01310, Cc07_g01330, Cc07_g01370, Cc07_g01380, Cc07_g01400, Cc07_g01410, Cc07_g01420, Cc07_g01430, Cc07_g01470, Cc07_g01490, Cc07_g01520, Cc07_g01560, Cc07_g01590, Cc07_g01600, Cc07_g01610, Cc07_g01630, Cc07_g01650, Cc07_g01680, Cc07_g01710, Cc07_g01720,
Cc07_g01730, Cc07_g01740, Cc07_g01750, Cc07_g01760, Cc07_g01780, Cc07_g01800, Cc07_g01820, Cc07_g01830, Cc07_g01850, Cc07_g01860, Cc07_g01870, Cc07_g01880, Cc07_g01910, Cc07_g01920, Cc07_g01930, Cc07_g01940, Cc07_g01990, Cc07_g02040, Cc07_g02050, Cc07_g02060, Cc07_g02070, Cc07_g02080, Cc07_g02090, Cc07_g02110, Cc07_g02150,
Cc07_g02160, Cc07_g02170, Cc07_g02190, Cc07_g02210, Cc07_g02220, Cc07_g02230, Cc07_g02260, Cc07_g02270, Cc07_g02280, Cc07_g02290, Cc07_g02300, Cc07_g02310, Cc07_g02320, Cc07_g02380, Cc07_g02390, Cc07_g02400, Cc07_g02430, Cc07_g02460, Cc07_g02540, Cc07_g02550, Cc07_g02570, Cc07_g02580, Cc07_g02590, Cc07_g02600, Cc07_g02610,
Cc07_g02630, Cc07_g02660, Cc07_g02670, Cc07_g02680, Cc07_g02710, Cc07_g02720, Cc07_g02730, Cc07_g02750, Cc07_g02760, Cc07_g02780, Cc07_g02790, Cc07_g02810, Cc07_g02840, Cc07_g02850, Cc07_g02860, Cc07_g02870, Cc07_g02900, Cc07_g02940, Cc07_g02950, Cc07_g02960, Cc07_g02990, Cc07_g03030, Cc07_g03040, Cc07_g03080, Cc07_g03090,
Cc07_g03110, Cc07_g03150, Cc07_g03170, Cc07_g03200, Cc07_g03210, Cc07_g03220, Cc07_g03230, Cc07_g03240, Cc07_g03250, Cc07_g03280, Cc07_g03330, Cc07_g03370, Cc07_g03380, Cc07_g03390, Cc07_g03400, Cc07_g03420, Cc07_g03440, Cc07_g03450, Cc07_g03470, Cc07_g03510, Cc07_g03520, Cc07_g03530, Cc07_g03550, Cc07_g03580, Cc07_g03600,
Cc07_g03610, Cc07_g03630, Cc07_g03640, Cc07_g03680, Cc07_g03710, Cc07_g03720, Cc07_g03730, Cc07_g03760, Cc07_g03770, Cc07_g03780, Cc07_g03790, Cc07_g03820, Cc07_g03830, Cc07_g03860, Cc07_g03880, Cc07_g03900, Cc07_g03910, Cc07_g03920, Cc07_g03980, Cc07_g04000, Cc07_g04070, Cc07_g04090, Cc07_g04100, Cc07_g04120, Cc07_g04140,
Cc07_g04150, Cc07_g04160, Cc07_g04170, Cc07_g04180, Cc07_g04220, Cc07_g04240, Cc07_g04250, Cc07_g04260, Cc07_g04270, Cc07_g04280, Cc07_g04290, Cc07_g04300, Cc07_g04330, Cc07_g04350, Cc07_g04360, Cc07_g04390, Cc07_g04400, Cc07_g04420, Cc07_g04430, Cc07_g04440, Cc07_g04460, Cc07_g04470, Cc07_g04490, Cc07_g04510, Cc07_g04520,
Cc07_g04540, Cc07_g04580, Cc07_g04620, Cc07_g04630, Cc07_g04670, Cc07_g04710, Cc07_g04740, Cc07_g04760, Cc07_g04830, Cc07_g04850, Cc07_g04910, Cc07_g04920, Cc07_g04930, Cc07_g04970, Cc07_g04980, Cc07_g04990, Cc07_g05000, Cc07_g05030, Cc07_g05040, Cc07_g05060, Cc07_g05070, Cc07_g05080, Cc07_g05090, Cc07_g05110, Cc07_g05120,
Cc07_g05140, Cc07_g05170, Cc07_g05180, Cc07_g05240, Cc07_g05250, Cc07_g05300, Cc07_g05340, Cc07_g05370, Cc07_g05410, Cc07_g05430, Cc07_g05440, Cc07_g05450, Cc07_g05510, Cc07_g05520, Cc07_g05530, Cc07_g05560, Cc07_g05610, Cc07_g05620, Cc07_g05640, Cc07_g05650, Cc07_g05660, Cc07_g05670, Cc07_g05680, Cc07_g05690, Cc07_g05730,
Cc07_g05760, Cc07_g05790, Cc07_g05800, Cc07_g05840, Cc07_g05850, Cc07_g05860, Cc07_g05900, Cc07_g05930, Cc07_g05940, Cc07_g05950, Cc07_g05960, Cc07_g05970, Cc07_g05980, Cc07_g06000, Cc07_g06010, Cc07_g06020, Cc07_g06030, Cc07_g06040, Cc07_g06060, Cc07_g06070, Cc07_g06090, Cc07_g06130, Cc07_g06140, Cc07_g06150, Cc07_g06160,
Cc07_g06180, Cc07_g06220, Cc07_g06230, Cc07_g06240, Cc07_g06250, Cc07_g06270, Cc07_g06280, Cc07_g06340, Cc07_g06370, Cc07_g06380, Cc07_g06400, Cc07_g06450, Cc07_g06460, Cc07_g06500, Cc07_g06520, Cc07_g06540, Cc07_g06550, Cc07_g06580, Cc07_g06600, Cc07_g06610, Cc07_g06620, Cc07_g06640, Cc07_g06680, Cc07_g06700, Cc07_g06740,
Cc07_g06760, Cc07_g06810, Cc07_g06850, Cc07_g06870, Cc07_g06880, Cc07_g06890, Cc07_g06900, Cc07_g06920, Cc07_g06940, Cc07_g06960, Cc07_g06970, Cc07_g06990, Cc07_g07010, Cc07_g07020, Cc07_g07030, Cc07_g07040, Cc07_g07080, Cc07_g07090, Cc07_g07100, Cc07_g07110, Cc07_g07130, Cc07_g07150, Cc07_g07170, Cc07_g07190, Cc07_g07200,
Cc07_g07230, Cc07_g07240, Cc07_g07250, Cc07_g07260, Cc07_g07270, Cc07_g07300, Cc07_g07340, Cc07_g07380, Cc07_g07410, Cc07_g07440, Cc07_g07470, Cc07_g07490, Cc07_g07520, Cc07_g07540, Cc07_g07590, Cc07_g07600, Cc07_g07650, Cc07_g07660, Cc07_g07670, Cc07_g07680, Cc07_g07690, Cc07_g07730, Cc07_g07750, Cc07_g07760, Cc07_g07770,
Cc07_g07820, Cc07_g07830, Cc07_g07850, Cc07_g07860, Cc07_g07910, Cc07_g07920, Cc07_g07930, Cc07_g07960, Cc07_g07990, Cc07_g08010, Cc07_g08060, Cc07_g08070, Cc07_g08100, Cc07_g08120, Cc07_g08130, Cc07_g08180, Cc07_g08190, Cc07_g08200, Cc07_g08210, Cc07_g08220, Cc07_g08230, Cc07_g08250, Cc07_g08280, Cc07_g08290, Cc07_g08350,
Cc07_g08360, Cc07_g08370, Cc07_g08380, Cc07_g08480, Cc07_g08510, Cc07_g08520, Cc07_g08530, Cc07_g08550, Cc07_g08650, Cc07_g08660, Cc07_g08710, Cc07_g08720, Cc07_g08730, Cc07_g08760, Cc07_g08770, Cc07_g08790, Cc07_g08830, Cc07_g08860, Cc07_g08870, Cc07_g08900, Cc07_g08910, Cc07_g08940, Cc07_g08950, Cc07_g08970, Cc07_g09000,
Cc07_g09030, Cc07_g09050, Cc07_g09060, Cc07_g09070, Cc07_g09090, Cc07_g09110, Cc07_g09120, Cc07_g09130, Cc07_g09140, Cc07_g09150, Cc07_g09160, Cc07_g09170, Cc07_g09180, Cc07_g09200, Cc07_g09220, Cc07_g09230, Cc07_g09240, Cc07_g09290, Cc07_g09310, Cc07_g09390, Cc07_g09400, Cc07_g09420, Cc07_g09430, Cc07_g09450, Cc07_g09460,
Cc07_g09470, Cc07_g09490, Cc07_g09500, Cc07_g09510, Cc07_g09520, Cc07_g09540, Cc07_g09550, Cc07_g09570, Cc07_g09580, Cc07_g09610, Cc07_g09620, Cc07_g09630, Cc07_g09640, Cc07_g09670, Cc07_g09680, Cc07_g09700, Cc07_g09710, Cc07_g09890, Cc07_g09900, Cc07_g09910, Cc07_g09970, Cc07_g10000, Cc07_g10080, Cc07_g10150, Cc07_g10160,
Cc07_g10170, Cc07_g10190, Cc07_g10200, Cc07_g10210, Cc07_g10220, Cc07_g10240, Cc07_g10250, Cc07_g10260, Cc07_g10280, Cc07_g10290, Cc07_g10300, Cc07_g10320, Cc07_g10330, Cc07_g10340, Cc07_g10350, Cc07_g10380, Cc07_g10390, Cc07_g10400, Cc07_g10410, Cc07_g10420, Cc07_g10440, Cc07_g10470, Cc07_g10490, Cc07_g10500, Cc07_g10510,
Cc07_g10520, Cc07_g10560, Cc07_g10570, Cc07_g10620, Cc07_g10640, Cc07_g10650, Cc07_g10660, Cc07_g10750, Cc07_g10770, Cc07_g10790, Cc07_g10800, Cc07_g10810, Cc07_g10820, Cc07_g10860, Cc07_g10880, Cc07_g10890, Cc07_g10910, Cc07_g10940, Cc07_g10950, Cc07_g10990, Cc07_g11000, Cc07_g11050, Cc07_g11060, Cc07_g11070, Cc07_g11090,
Cc07_g11110, Cc07_g11120, Cc07_g11130, Cc07_g11150, Cc07_g11180, Cc07_g11200, Cc07_g11230, Cc07_g11240, Cc07_g11270, Cc07_g11280, Cc07_g11290, Cc07_g11300, Cc07_g11330, Cc07_g11360, Cc07_g11390, Cc07_g11410, Cc07_g11430, Cc07_g11440, Cc07_g11450, Cc07_g11490, Cc07_g11500, Cc07_g11510, Cc07_g11530, Cc07_g11540, Cc07_g11590,
Cc07_g11610, Cc07_g11630, Cc07_g11640, Cc07_g11650, Cc07_g11660, Cc07_g11680, Cc07_g11690, Cc07_g11700, Cc07_g11720, Cc07_g11730, Cc07_g11770, Cc07_g11780, Cc07_g11820, Cc07_g11840, Cc07_g11850, Cc07_g11860, Cc07_g11870, Cc07_g11880, Cc07_g11900, Cc07_g11930, Cc07_g11940, Cc07_g11960, Cc07_g11990, Cc07_g12010, Cc07_g12020,
Cc07_g12050, Cc07_g12150, Cc07_g12160, Cc07_g12180, Cc07_g12190, Cc07_g12210, Cc07_g12220, Cc07_g12230, Cc07_g12260, Cc07_g12280, Cc07_g12310, Cc07_g12340, Cc07_g12360, Cc07_g12370, Cc07_g12380, Cc07_g12410, Cc07_g12430, Cc07_g12440, Cc07_g12480, Cc07_g12490, Cc07_g12560, Cc07_g12590, Cc07_g12610, Cc07_g12620, Cc07_g12640,
Cc07_g12700, Cc07_g12770, Cc07_g12780, Cc07_g12800, Cc07_g12810, Cc07_g12820, Cc07_g12840, Cc07_g12850, Cc07_g12860, Cc07_g12870, Cc07_g12880, Cc07_g12910, Cc07_g12930, Cc07_g12940, Cc07_g12960, Cc07_g12980, Cc07_g12990, Cc07_g13000, Cc07_g13010, Cc07_g13030, Cc07_g13040, Cc07_g13070, Cc07_g13100, Cc07_g13110, Cc07_g13220,
Cc07_g13250, Cc07_g13270, Cc07_g13290, Cc07_g13300, Cc07_g13340, Cc07_g13350, Cc07_g13380, Cc07_g13390, Cc07_g13450, Cc07_g13460, Cc07_g13500, Cc07_g13520, Cc07_g13530, Cc07_g13540, Cc07_g13580, Cc07_g13590, Cc07_g13610, Cc07_g13620, Cc07_g13630, Cc07_g13680, Cc07_g13690, Cc07_g13720, Cc07_g13740, Cc07_g13760, Cc07_g13800,
Cc07_g13810, Cc07_g13840, Cc07_g13850, Cc07_g13930, Cc07_g13940, Cc07_g13990, Cc07_g14000, Cc07_g14010, Cc07_g14060, Cc07_g14070, Cc07_g14080, Cc07_g14100, Cc07_g14130, Cc07_g14150, Cc07_g14160, Cc07_g14190, Cc07_g14230, Cc07_g14260, Cc07_g14270, Cc07_g14280, Cc07_g14300, Cc07_g14330, Cc07_g14390, Cc07_g14430, Cc07_g14440,
Cc07_g14450, Cc07_g14500, Cc07_g14520, Cc07_g14560, Cc07_g14600, Cc07_g14610, Cc07_g14630, Cc07_g14650, Cc07_g14660, Cc07_g14690, Cc07_g14710, Cc07_g14720, Cc07_g14750, Cc07_g14760, Cc07_g14780, Cc07_g14800, Cc07_g14840, Cc07_g14850, Cc07_g14860, Cc07_g14890, Cc07_g14920, Cc07_g14940, Cc07_g14950, Cc07_g14990, Cc07_g15020,
Cc07_g15040, Cc07_g15110, Cc07_g15130, Cc07_g15150, Cc07_g15170, Cc07_g15180, Cc07_g15200, Cc07_g15280, Cc07_g15290, Cc07_g15310, Cc07_g15330, Cc07_g15360, Cc07_g15380, Cc07_g15390, Cc07_g15400, Cc07_g15430, Cc07_g15490, Cc07_g15510, Cc07_g15540, Cc07_g15560, Cc07_g15600, Cc07_g15620, Cc07_g15660, Cc07_g15730, Cc07_g15740,
Cc07_g15750, Cc07_g15760, Cc07_g15790, Cc07_g15820, Cc07_g15830, Cc07_g15850, Cc07_g15870, Cc07_g16020, Cc07_g16040, Cc07_g16100, Cc07_g16110, Cc07_g16120, Cc07_g16170, Cc07_g16190, Cc07_g16230, Cc07_g16290, Cc07_g16300, Cc07_g16310, Cc07_g16340, Cc07_g16390, Cc07_g16440, Cc07_g16480, Cc07_g16520, Cc07_g16540, Cc07_g16550,
Cc07_g16560, Cc07_g16580, Cc07_g16600, Cc07_g16680, Cc07_g16690, Cc07_g16740, Cc07_g16750, Cc07_g16770, Cc07_g16780, Cc07_g16810, Cc07_g16820, Cc07_g16840, Cc07_g16920, Cc07_g17020, Cc07_g17030, Cc07_g17050, Cc07_g17060, Cc07_g17070, Cc07_g17080, Cc07_g17090, Cc07_g17100, Cc07_g17110, Cc07_g17120, Cc07_g17130, Cc07_g17140,
Cc07_g17150, Cc07_g17160, Cc07_g17170, Cc07_g17180, Cc07_g17190, Cc07_g17200, Cc07_g17210, Cc07_g17250, Cc07_g17260, Cc07_g17290, Cc07_g17300, Cc07_g17360, Cc07_g17410, Cc07_g17430, Cc07_g17450, Cc07_g17460, Cc07_g17470, Cc07_g17500, Cc07_g17530, Cc07_g17540, Cc07_g17550, Cc07_g17580, Cc07_g17600, Cc07_g17690, Cc07_g17710,
Cc07_g17730, Cc07_g17750, Cc07_g17770, Cc07_g17790, Cc07_g17800, Cc07_g17810, Cc07_g17830, Cc07_g17850, Cc07_g17900, Cc07_g17910, Cc07_g17970, Cc07_g17980, Cc07_g18010, Cc07_g18090, Cc07_g18120, Cc07_g18170, Cc07_g18220, Cc07_g18240, Cc07_g18250, Cc07_g18260, Cc07_g18270, Cc07_g18290, Cc07_g18300, Cc07_g18330, Cc07_g18350,
Cc07_g18390, Cc07_g18420, Cc07_g18430, Cc07_g18440, Cc07_g18450, Cc07_g18480, Cc07_g18490, Cc07_g18500, Cc07_g18510, Cc07_g18590, Cc07_g18620, Cc07_g18630, Cc07_g18690, Cc07_g18720, Cc07_g18750, Cc07_g18760, Cc07_g18770, Cc07_g18810, Cc07_g18820, Cc07_g18850, Cc07_g18870, Cc07_g18910, Cc07_g18940, Cc07_g19000, Cc07_g19010,
Cc07_g19020, Cc07_g19050, Cc07_g19070, Cc07_g19080, Cc07_g19170, Cc07_g19180, Cc07_g19210, Cc07_g19220, Cc07_g19230, Cc07_g19240, Cc07_g19290, Cc07_g19330, Cc07_g19340, Cc07_g19410, Cc07_g19490, Cc07_g19500, Cc07_g19510, Cc07_g19540, Cc07_g19550, Cc07_g19580, Cc07_g19610, Cc07_g19640, Cc07_g19690, Cc07_g19720, Cc07_g19750,
Cc07_g19770, Cc07_g19880, Cc07_g19890, Cc07_g19900, Cc07_g19920, Cc07_g19930, Cc07_g19950, Cc07_g19960, Cc07_g19980, Cc07_g20000, Cc07_g20010, Cc07_g20050, Cc07_g20060, Cc07_g20090, Cc07_g20190, Cc07_g20210, Cc07_g20220, Cc07_g20240, Cc07_g20250, Cc07_g20350, Cc07_g20400, Cc07_g20410, Cc07_g20420, Cc07_g20440, Cc07_g20460,
Cc07_g20470, Cc07_g20480, Cc07_g20510, Cc07_g20520, Cc07_g20570, Cc07_g20600, Cc07_g20650, Cc07_g20710, Cc07_g20730, Cc07_g20770, Cc07_g20780, Cc07_g20810, Cc07_g20840, Cc07_g20850, Cc07_g20860, Cc07_g20870, Cc07_g20880, Cc07_g20930, Cc07_g20950, Cc07_g20970, Cc07_g21120, Cc07_g21130, Cc07_g21200, Cc07_g21210, Cc07_g21240,
Cc07_g21260, Cc07_g21290, Cc07_g21320, Cc07_g21330, Cc07_g21350, Cc07_g21390, Cc07_g21420, Cc08_g00040, Cc08_g00130, Cc08_g00140, Cc08_g00150, Cc08_g00160, Cc08_g00170, Cc08_g00180, Cc08_g00190, Cc08_g00230, Cc08_g00260, Cc08_g00300, Cc08_g00320, Cc08_g00370, Cc08_g00390, Cc08_g00400, Cc08_g00420, Cc08_g00440, Cc08_g00450,
Cc08_g00480, Cc08_g00490, Cc08_g00510, Cc08_g00530, Cc08_g00540, Cc08_g00560, Cc08_g00570, Cc08_g00590, Cc08_g00610, Cc08_g00650, Cc08_g00660, Cc08_g00690, Cc08_g00700, Cc08_g00740, Cc08_g00750, Cc08_g00770, Cc08_g00780, Cc08_g00800, Cc08_g00820, Cc08_g00850, Cc08_g00860, Cc08_g00870, Cc08_g00900, Cc08_g00910, Cc08_g00920,
Cc08_g00930, Cc08_g00940, Cc08_g00990, Cc08_g01000, Cc08_g01010, Cc08_g01020, Cc08_g01030, Cc08_g01060, Cc08_g01110, Cc08_g01120, Cc08_g01130, Cc08_g01150, Cc08_g01220, Cc08_g01240, Cc08_g01280, Cc08_g01300, Cc08_g01310, Cc08_g01330, Cc08_g01340, Cc08_g01390, Cc08_g01420, Cc08_g01450, Cc08_g01480, Cc08_g01490, Cc08_g01500,
Cc08_g01510, Cc08_g01520, Cc08_g01550, Cc08_g01560, Cc08_g01570, Cc08_g01640, Cc08_g01650, Cc08_g01680, Cc08_g01690, Cc08_g01700, Cc08_g01710, Cc08_g01730, Cc08_g01740, Cc08_g01760, Cc08_g01850, Cc08_g01880, Cc08_g01890, Cc08_g01930, Cc08_g01940, Cc08_g01970, Cc08_g01980, Cc08_g01990, Cc08_g02000, Cc08_g02010, Cc08_g02040,
Cc08_g02080, Cc08_g02100, Cc08_g02110, Cc08_g02140, Cc08_g02170, Cc08_g02210, Cc08_g02230, Cc08_g02320, Cc08_g02330, Cc08_g02340, Cc08_g02370, Cc08_g02410, Cc08_g02430, Cc08_g02460, Cc08_g02490, Cc08_g02510, Cc08_g02520, Cc08_g02530, Cc08_g02540, Cc08_g02560, Cc08_g02580, Cc08_g02600, Cc08_g02610, Cc08_g02640, Cc08_g02690,
Cc08_g02750, Cc08_g02780, Cc08_g02790, Cc08_g02800, Cc08_g02810, Cc08_g02820, Cc08_g02850, Cc08_g02870, Cc08_g02880, Cc08_g02900, Cc08_g02910, Cc08_g02930, Cc08_g02950, Cc08_g02970, Cc08_g03000, Cc08_g03030, Cc08_g03040, Cc08_g03050, Cc08_g03080, Cc08_g03090, Cc08_g03110, Cc08_g03120, Cc08_g03140, Cc08_g03160, Cc08_g03200,
Cc08_g03210, Cc08_g03230, Cc08_g03250, Cc08_g03270, Cc08_g03280, Cc08_g03290, Cc08_g03300, Cc08_g03320, Cc08_g03330, Cc08_g03340, Cc08_g03360, Cc08_g03370, Cc08_g03380, Cc08_g03420, Cc08_g03430, Cc08_g03440, Cc08_g03460, Cc08_g03470, Cc08_g03480, Cc08_g03520, Cc08_g03530, Cc08_g03540, Cc08_g03550, Cc08_g03570, Cc08_g03580,
Cc08_g03610, Cc08_g03680, Cc08_g03700, Cc08_g03720, Cc08_g03740, Cc08_g03760, Cc08_g03770, Cc08_g03810, Cc08_g03830, Cc08_g03840, Cc08_g03930, Cc08_g03950, Cc08_g03980, Cc08_g03990, Cc08_g04000, Cc08_g04020, Cc08_g04030, Cc08_g04040, Cc08_g04050, Cc08_g04070, Cc08_g04120, Cc08_g04130, Cc08_g04190, Cc08_g04270, Cc08_g04280,
Cc08_g04300, Cc08_g04310, Cc08_g04330, Cc08_g04340, Cc08_g04360, Cc08_g04380, Cc08_g04420, Cc08_g04510, Cc08_g04520, Cc08_g04530, Cc08_g04590, Cc08_g04600, Cc08_g04630, Cc08_g04640, Cc08_g04650, Cc08_g04660, Cc08_g04670, Cc08_g04720, Cc08_g04740, Cc08_g04750, Cc08_g04790, Cc08_g04800, Cc08_g04820, Cc08_g04830, Cc08_g04860,
Cc08_g04900, Cc08_g04950, Cc08_g05020, Cc08_g05030, Cc08_g05060, Cc08_g05080, Cc08_g05150, Cc08_g05170, Cc08_g05190, Cc08_g05230, Cc08_g05250, Cc08_g05270, Cc08_g05320, Cc08_g05360, Cc08_g05380, Cc08_g05460, Cc08_g05480, Cc08_g05540, Cc08_g05550, Cc08_g05600, Cc08_g05610, Cc08_g05640, Cc08_g05690, Cc08_g05710, Cc08_g05740,
Cc08_g05750, Cc08_g05770, Cc08_g05800, Cc08_g05810, Cc08_g05820, Cc08_g05870, Cc08_g05920, Cc08_g05960, Cc08_g06010, Cc08_g06020, Cc08_g06060, Cc08_g06090, Cc08_g06100, Cc08_g06110, Cc08_g06160, Cc08_g06190, Cc08_g06290, Cc08_g06340, Cc08_g06350, Cc08_g06360, Cc08_g06370, Cc08_g06380, Cc08_g06390, Cc08_g06410, Cc08_g06420,
Cc08_g06480, Cc08_g06490, Cc08_g06500, Cc08_g06510, Cc08_g06520, Cc08_g06540, Cc08_g06680, Cc08_g06750, Cc08_g06760, Cc08_g06810, Cc08_g06840, Cc08_g06850, Cc08_g06860, Cc08_g06890, Cc08_g06920, Cc08_g06930, Cc08_g06960, Cc08_g06980, Cc08_g07010, Cc08_g07060, Cc08_g07110, Cc08_g07150, Cc08_g07160, Cc08_g07190, Cc08_g07200,
Cc08_g07230, Cc08_g07270, Cc08_g07290, Cc08_g07320, Cc08_g07380, Cc08_g07390, Cc08_g07410, Cc08_g07420, Cc08_g07460, Cc08_g07500, Cc08_g07520, Cc08_g07550, Cc08_g07570, Cc08_g07590, Cc08_g07600, Cc08_g07610, Cc08_g07630, Cc08_g07650, Cc08_g07680, Cc08_g07690, Cc08_g07700, Cc08_g07730, Cc08_g07770, Cc08_g07800, Cc08_g07810,
Cc08_g07820, Cc08_g07900, Cc08_g07930, Cc08_g07950, Cc08_g08010, Cc08_g08040, Cc08_g08090, Cc08_g08120, Cc08_g08140, Cc08_g08150, Cc08_g08170, Cc08_g08210, Cc08_g08220, Cc08_g08240, Cc08_g08250, Cc08_g08260, Cc08_g08300, Cc08_g08310, Cc08_g08330, Cc08_g08340, Cc08_g08360, Cc08_g08400, Cc08_g08510, Cc08_g08540, Cc08_g08590,
Cc08_g08610, Cc08_g08660, Cc08_g08730, Cc08_g08740, Cc08_g08820, Cc08_g08890, Cc08_g08900, Cc08_g08910, Cc08_g08920, Cc08_g08940, Cc08_g08960, Cc08_g09000, Cc08_g09010, Cc08_g09020, Cc08_g09030, Cc08_g09040, Cc08_g09140, Cc08_g09170, Cc08_g09180, Cc08_g09250, Cc08_g09290, Cc08_g09300, Cc08_g09330, Cc08_g09350, Cc08_g09380,
Cc08_g09420, Cc08_g09440, Cc08_g09450, Cc08_g09480, Cc08_g09500, Cc08_g09530, Cc08_g09550, Cc08_g09570, Cc08_g09590, Cc08_g09650, Cc08_g09680, Cc08_g09690, Cc08_g09700, Cc08_g09720, Cc08_g09740, Cc08_g09750, Cc08_g09790, Cc08_g09800, Cc08_g09850, Cc08_g09860, Cc08_g09870, Cc08_g09880, Cc08_g09900, Cc08_g09970, Cc08_g09980,
Cc08_g10000, Cc08_g10020, Cc08_g10040, Cc08_g10070, Cc08_g10080, Cc08_g10090, Cc08_g10130, Cc08_g10140, Cc08_g10200, Cc08_g10220, Cc08_g10250, Cc08_g10310, Cc08_g10380, Cc08_g10390, Cc08_g10400, Cc08_g10420, Cc08_g10430, Cc08_g10450, Cc08_g10470, Cc08_g10500, Cc08_g10540, Cc08_g10570, Cc08_g10610, Cc08_g10620, Cc08_g10640,
Cc08_g10650, Cc08_g10670, Cc08_g10680, Cc08_g10700, Cc08_g10770, Cc08_g10800, Cc08_g10810, Cc08_g10820, Cc08_g10830, Cc08_g10840, Cc08_g10890, Cc08_g10910, Cc08_g10940, Cc08_g10980, Cc08_g11000, Cc08_g11010, Cc08_g11030, Cc08_g11060, Cc08_g11120, Cc08_g11150, Cc08_g11160, Cc08_g11170, Cc08_g11210, Cc08_g11260, Cc08_g11270,
Cc08_g11330, Cc08_g11410, Cc08_g11450, Cc08_g11470, Cc08_g11490, Cc08_g11500, Cc08_g11510, Cc08_g11520, Cc08_g11590, Cc08_g11620, Cc08_g11630, Cc08_g11690, Cc08_g11770, Cc08_g11780, Cc08_g11790, Cc08_g11800, Cc08_g11840, Cc08_g11850, Cc08_g11860, Cc08_g11870, Cc08_g11880, Cc08_g11890, Cc08_g11900, Cc08_g11910, Cc08_g11950,
Cc08_g11970, Cc08_g12000, Cc08_g12020, Cc08_g12030, Cc08_g12040, Cc08_g12050, Cc08_g12060, Cc08_g12070, Cc08_g12100, Cc08_g12120, Cc08_g12140, Cc08_g12180, Cc08_g12210, Cc08_g12220, Cc08_g12260, Cc08_g12280, Cc08_g12310, Cc08_g12370, Cc08_g12420, Cc08_g12440, Cc08_g12450, Cc08_g12470, Cc08_g12490, Cc08_g12510, Cc08_g12530,
Cc08_g12570, Cc08_g12640, Cc08_g12660, Cc08_g12670, Cc08_g12690, Cc08_g12700, Cc08_g12720, Cc08_g12730, Cc08_g12750, Cc08_g12760, Cc08_g12780, Cc08_g12790, Cc08_g12810, Cc08_g12820, Cc08_g12830, Cc08_g12870, Cc08_g12890, Cc08_g12910, Cc08_g12920, Cc08_g12930, Cc08_g12940, Cc08_g12950, Cc08_g12960, Cc08_g12970, Cc08_g12980,
Cc08_g13030, Cc08_g13040, Cc08_g13060, Cc08_g13070, Cc08_g13080, Cc08_g13100, Cc08_g13130, Cc08_g13140, Cc08_g13180, Cc08_g13200, Cc08_g13220, Cc08_g13230, Cc08_g13240, Cc08_g13250, Cc08_g13260, Cc08_g13290, Cc08_g13300, Cc08_g13310, Cc08_g13320, Cc08_g13340, Cc08_g13370, Cc08_g13390, Cc08_g13410, Cc08_g13420, Cc08_g13430
